MapMan bin: Protein translocation > endoplasmic reticulum > co-translational insertion system > SRP (signal recognition particle) complex > component SRP68
Species: Lactuca sativa
Database: MapMan bin assignment (PLAZA 5.0)
Identifier: 23.3.1.1.6
Parent bin: Protein translocation > endoplasmic reticulum > co-translational insertion system > SRP (signal recognition particle) complex

Genes assigned to this bin (1):
- Lsat_1_v5_gn_4_84600
